L-methionine biosynthesis via de novo pathway in Leeuwenhoekiella polynyae

Class: Amino-acid biosynthesis. Proteins placed by automatic annotation (unreviewed entries).

Sub-pathway: L-homocysteine from O-succinyl-L-homoserine
Step 1 of 1. Genes: metZ (DSM02_967, A0A4Q0PFS7)
  O-succinyl-L-homoserine + hydrogen sulfide = L-homocysteine + succinate [RHEA:27826]

Sub-pathway: L-homoserine from L-aspartate
Step 1 of 3: aspartate kinase (EC 2.7.2.4). Genes: DSM02_2789 (A0A4Q0P165), DSM02_2741 (A0A4Q0P3M1)
  L-aspartate + ATP = 4-phospho-L-aspartate + ADP [RHEA:23776]
Step 1 of 3: aspartate kinase (EC 2.7.2.4); homoserine dehydrogenase (EC 1.1.1.3). Genes: DSM02_2139 (A0A4Q0P3Y3), DSM02_970 (A0A4Q0PFQ2)
  L-aspartate + ATP = 4-phospho-L-aspartate + ADP [RHEA:23776]
  L-homoserine + NAD(+) = L-aspartate 4-semialdehyde + NADH + H(+) [RHEA:15757]
  L-homoserine + NADP(+) = L-aspartate 4-semialdehyde + NADPH + H(+) [RHEA:15761]
Step 2 of 3: aspartate-semialdehyde dehydrogenase (EC 1.2.1.11). Genes: asd (DSM02_1592, A0A4Q0P9G0)
  L-aspartate 4-semialdehyde + phosphate + NADP(+) = 4-phospho-L-aspartate + NADPH + H(+) [RHEA:24284]

Sub-pathway: L-methionine from L-homocysteine (MetE route)
Step 1 of 1: 5-methyltetrahydropteroyltriglutamate--homocysteine S-methyltransferase (EC 2.1.1.14). Genes: metE (DSM02_1241, A0A4Q0PER5)
  5-methyltetrahydropteroyltri-L-glutamate + L-homocysteine = tetrahydropteroyltri-L-glutamate + L-methionine [RHEA:21196]

Sub-pathway: L-methionine from L-homocysteine (MetH route)
Step 1 of 1: methionine synthase (EC 2.1.1.13). Genes: DSM02_953 (A0A4Q0PFZ1)
  (6S)-5-methyl-5,6,7,8-tetrahydrofolate + L-homocysteine = (6S)-5,6,7,8-tetrahydrofolate + L-methionine [RHEA:11172]
